D-ribose degradation in Micromonospora echinaurantiaca

Class: Carbohydrate metabolism. Proteins placed by automatic annotation (unreviewed entries).

Sub-pathway: D-ribose 5-phosphate from beta-D-ribopyranose
Step 2 of 2: ribokinase (EC 2.7.1.15). Genes: rbsK (GA0070609_3057, A0A1C5IAS8), rbsK (GA0070609_4606, A0A1C5JLZ6)
  D-ribose + ATP = D-ribose 5-phosphate + ADP + H(+) [RHEA:13697]
